# Nutrient uptake > metal homeostasis > reduction-based strategy uptake

Organism: Vanilla planifolia
Source: MapMan bin assignment (PLAZA 5.0)

Nutrient uptake > metal homeostasis > reduction-based strategy uptake > metal ion-chelate reductase (FRO) (4):
- HPP92_011444
- HPP92_021015
- HPP92_021379
- HPP92_022488

Identifier: 25.4.1
Parent bin: Nutrient uptake > metal homeostasis
Child terms with annotated genes: Nutrient uptake > metal homeostasis > reduction-based strategy uptake > metal ion-chelate reductase (FRO) (4)
